A KEGG organism pathway
Organism: Paenibacillus lautus (Prokaryotes > Bacteria > Bacilli > Paenibacillus)
Genes are placed on KEGG's reference pathway by orthology. The organism may not use every step.

[Reaction sequence 1 (genes listed for only part of it)]
1. Triacylglycerol => 1,2-Diacyl-sn-glycerol. Triacylglycerol + H2O <=> 1,2-Diacyl-sn-glycerol + Fatty acid (R02250, EC 3.1.1.3). Catalysed by triacylglycerol lipase: D5F53_07890.
2. 1,2-Diacyl-sn-glycerol => 1-Acylglycerol. 1,2-Diacyl-sn-glycerol + H2O <=> 1-Acylglycerol + Fatty acid (R02687, EC 3.1.1.3). Catalysed by triacylglycerol lipase: D5F53_07890.
3. 1-Acylglycerol => Glycerol. Reaction R01351. No gene is listed for this step.

[Further reactions]
1-Acyl-sn-glycerol 3-phosphate => Phosphatidate. Phosphatidate + CoA <=> 1-Acyl-sn-glycerol 3-phosphate + Acyl-CoA (R02241, EC 2.3.1.51). Catalysed by 1-acyl-sn-glycerol-3-phosphate acyltransferase: D5F53_18745.
Glycerol => sn-Glycerol 3-phosphate. ATP + Glycerol <=> ADP + sn-Glycerol 3-phosphate (R00847, EC 2.7.1.30). Catalysed by glycerol kinase: glpK (D5F53_08810).
Acyl phosphate + sn-Glycerol 3-phosphate => 1-Acyl-sn-glycerol 3-phosphate. Acyl phosphate + sn-Glycerol 3-phosphate <=> 1-Acyl-sn-glycerol 3-phosphate + Orthophosphate (R12241, EC 2.3.1.275). Catalysed by acyl phosphate:glycerol-3-phosphate acyltransferase: plsY (D5F53_18730).
1,2-Diacyl-sn-glycerol => Phosphatidate. ATP + 1,2-Diacyl-sn-glycerol <=> ADP + Phosphatidate (R02240, EC 2.7.1.107). Catalysed by diacylglycerol kinase (ATP): D5F53_24615.
1,2-Diacyl-sn-glycerol => 3-D-Glucosyl-1,2-diacylglycerol. UDP-glucose + 1,2-Diacyl-sn-glycerol <=> UDP + 3-D-Glucosyl-1,2-diacylglycerol (R02689, EC 2.4.1.315). Catalysed by processive 1,2-diacylglycerol beta-glucosyltransferase: D5F53_03305, D5F53_04235, D5F53_11525.
3-D-Glucosyl-1,2-diacylglycerol => Diglucosyldiacylglycerol. 3-D-Glucosyl-1,2-diacylglycerol + UDP-glucose <=> Diglucosyldiacylglycerol + UDP (R04377, EC 2.4.1.315). Catalysed by processive 1,2-diacylglycerol beta-glucosyltransferase: D5F53_03305, D5F53_04235, D5F53_11525.
Diglucosyldiacylglycerol => Glycerophosphoglycoglycerolipid. Phosphatidylglycerol + Diglucosyldiacylglycerol <=> 1,2-Diacyl-sn-glycerol + Glycerophosphoglycoglycerolipid (R05081, EC 2.7.8.20). Catalysed by lipoteichoic acid synthase: D5F53_07045.
Digalactosyl-diacylglycerol => 1,2-Diacyl-3-beta-D-galactosyl-sn-glycerol. Digalactosyl-diacylglycerol + H2O <=> 1,2-Diacyl-3-beta-D-galactosyl-sn-glycerol + D-Galactose (R04470, EC 3.2.1.22). Catalysed by alpha-galactosidase: D5F53_22815; alpha-galactosidase: D5F53_01970, D5F53_08155, D5F53_08160, D5F53_08205.
alpha-Kojibiosyldiacylglycerol => Glycerophosphoglycoglycerolipid. Phosphatidylglycerol + alpha-Kojibiosyldiacylglycerol <=> 1,2-Diacyl-sn-glycerol + Glycerophosphoglycoglycerolipid (R10849, EC 2.7.8.20). Catalysed by lipoteichoic acid synthase: D5F53_07045.
Glycerol <=> Glycerone. Glycerol + NAD+ <=> Glycerone + NADH + H+ (R01034, EC 1.1.1.6). Catalysed by glycerol dehydrogenase: D5F53_07725.
D-Glyceraldehyde <=> D-Glycerate. D-Glyceraldehyde + NAD+ + H2O <=> D-Glycerate + NADH + H+ (R01752, EC 1.2.1.3). Catalysed by aldehyde dehydrogenase (NAD+): D5F53_02900.
D-Glycerate => 2-Phospho-D-glycerate. D-Glycerate + ATP <=> 2-Phospho-D-glycerate + ADP (R08572, EC 2.7.1.165). Catalysed by glycerate 2-kinase: D5F53_31440.
Glycerol <=> D-Glyceraldehyde. Glycerol + NADP+ <=> D-Glyceraldehyde + NADPH + H+ (R01041, EC 1.1.1.2). Catalysed by alcohol dehydrogenase (NADP+): D5F53_12975.
Acyl-[acyl-carrier protein] => Acyl phosphate. Acyl-[acyl-carrier protein] + Orthophosphate <=> Acyl phosphate + Acyl-carrier protein (R12240, EC 2.3.1.274). Catalysed by phosphate acyltransferase: plsX (D5F53_09025).

This pathway is Glycerolipid metabolism - Paenibacillus lautus.
KEGG pathway plw00561
Class: Metabolism > Lipid metabolism
